Pathway: Oxidative phosphorylation - Erysipelothrix sp. HDW6C
KEGG pathway erd00190
Organism: Erysipelothrix sp. HDW6C (Prokaryotes > Bacteria > other Bacillota > Erysipelothrix)
Genes are placed on KEGG's reference pathway by orthology. The organism may not use every step.
Class: Metabolism > Energy metabolism

[Genes]
* G7062_10775: NAD(P)/FAD-dependent oxidoreductase [K03885; EC 1.6.5.9]
* G7062_05235: F0F1 ATP synthase subunit alpha [K02111; EC 7.1.2.2, 7.2.2.1]
* G7062_02205: F0F1 ATP synthase subunit alpha [K02111; EC 7.1.2.2, 7.2.2.1]
* atpD (G7062_05245): F0F1 ATP synthase subunit beta [K02112; EC 7.1.2.2, 7.2.2.1]
* G7062_02215: F0F1 ATP synthase subunit beta [K02112; EC 7.1.2.2, 7.2.2.1]
* G7062_05240: F0F1 ATP synthase subunit gamma [K02115]
* G7062_02210: hypothetical protein [K02115]
* atpH (G7062_05230): ATP synthase F1 subunit delta [K02113]
* G7062_02200: hypothetical protein [K02113]
* atpC (G7062_05250): ATP synthase F1 subunit epsilon [K02114]
* G7062_02220: F0F1 ATP synthase subunit epsilon [K02114]
* G7062_05215: F0F1 ATP synthase subunit A [K02108]
* G7062_05225: ATP synthase F0 subunit B [K02109]
* atpE (G7062_05220): ATP synthase F0 subunit C [K02110]
* atpE (G7062_02195): ATP synthase F0 subunit C [K02110]
* G7062_05900: V-type ATP synthase subunit A [K02117; EC 7.1.2.2, 7.2.2.1]
* G7062_06395: V-type ATP synthase subunit A [K02117; EC 7.1.2.2, 7.2.2.1]
* G7062_05905: V-type ATP synthase subunit B [K02118]
* G7062_06400: V-type ATP synthase subunit B [K02118]
* G7062_06370: V-type ATPase subunit [K02119]
* G7062_05910: V-type ATP synthase subunit D [K02120]
* G7062_06405: V-type ATP synthase subunit D [K02120]
* G7062_06385: ATP synthase subunit F [K02122]
* G7062_05875: V-type ATP synthase subunit I [K02123]
* G7062_06375: V-type ATP synthase subunit I [K02123]
* G7062_05880: V-type ATP synthase subunit K [K02124]
* G7062_06380: ATPase V [K02124]
* G7062_09850: Inorganic pyrophosphatase [K01507; EC 3.6.1.1]
* G7062_09245: putative manganese-dependent inorganic diphosphatase [K15986; EC 3.6.1.1]

[Modules complete in this genome]
* F-type ATPase, prokaryotes and chloroplasts (M00157)
